Organism: Jonquetella anthropi DSM 22815. Proteins placed by automatic annotation (unreviewed entries).

Sub-pathway: GMP from XMP (L-Gln route)
Step 1 of 1: GMP synthase (glutamine-hydrolyzing) (EC 6.3.5.2). Genes: guaA (JonanDRAFT_0228, H0UIE5)
  XMP + L-glutamine + ATP + H2O = GMP + L-glutamate + AMP + diphosphate + 2 H(+) [RHEA:11680]

Pathway: GMP biosynthesis (purine metabolism) in Jonquetella anthropi DSM 22815.
